Protein glycosylation in Streptomyces cyaneogriseus subsp. noncyanogenus

Class: Protein modification. Proteins placed by automatic annotation (unreviewed entries).

Other members. Genes: TU94_13820 (A0A0C5G2K2)
